Organism: Phyllostachys edulis
Source: MapMan bin assignment (PLAZA 5.0)

Genes assigned to this bin (1):
- PH02Gene39091

MapMan bin: Coenzyme metabolism > chlorophyll metabolism > chlorophyll catabolism > 7-hydroxymethyl chlorophyll(ide) a reductase (HCAR)
Identifier: 7.13.2.3
Parent bin: Coenzyme metabolism > chlorophyll metabolism > chlorophyll catabolism
